ADP-L-glycero-beta-D-manno-heptose biosynthesis in Avibacterium avium

Class: Nucleotide-sugar biosynthesis. Proteins placed by automatic annotation (unreviewed entries).

Sub-pathway: ADP-L-glycero-beta-D-manno-heptose from D-glycero-beta-D-manno-heptose 7-phosphate
Step 1 of 4: D-glycero-beta-D-manno-heptose-7-phosphate kinase (EC 2.7.1.167); D-glycero-beta-D-manno-heptose 1-phosphate adenylyltransferase (EC 2.7.7.70). Genes: hldE (NCTC11297_01638, A0A379ATF4)
  D-glycero-beta-D-manno-heptose 7-phosphate + ATP = D-glycero-beta-D-manno-heptose 1,7-bisphosphate + ADP + H(+) [RHEA:27473]
  D-glycero-beta-D-manno-heptose 1-phosphate + ATP + H(+) = ADP-D-glycero-beta-D-manno-heptose + diphosphate [RHEA:27465]
Step 4 of 4: ADP-glyceromanno-heptose 6-epimerase (EC 5.1.3.20). Genes: rfaD (NCTC11297_00389, A0A379ANV8)
  ADP-D-glycero-beta-D-manno-heptose = ADP-L-glycero-beta-D-manno-heptose [RHEA:17577]
